One subsystem of 1853130.6 (emmamglass/ProbioticsAndWomensHealth), a genome-scale metabolic model of Pseudomonas silesiensis: 4 reactions and 3 genes.
The model file names no subsystems; reactions are grouped by the subsystem or pathway that their identifiers have in BiGG, VMH, KEGG or MetaCyc, so a group may be only a fragment of its pathway.
Gene identifiers with a prefix, such as kit:CFP65_2585, appear to be sequence matches in KEGG and can belong to other species.

1. scyllo-inositol:NADP+ oxidoreductase, EC 1.1.1.-, 1.1.1.371
   scyllo-Inositol + NADP <-> 2-Inosose + NADPH + H+  (cytosol)
   Genes: kit:CFP65_2585

2. 2,4,6/3,5-Pentahydroxycyclohexanone hydro-lyase, EC 4.2.1.44
   2-Inosose -> DKDI + H2O  (cytosol)
   Genes: plab:C6361_04625

3. 1D-myo-Inositol 1-phosphate phosphohydrolase, EC 3.1.3.25
   Inositol 1-phosphate + H2O -> L-Inositol + Phosphate  (cytosol)
   Genes: psil:PMA3_24270

4. 1D-myo-Inositol 4-phosphate phosphohydrolase, EC 3.1.3.25
   Inositol 4-phosphate + H2O -> Phosphate + L-Inositol  (cytosol)
   Genes: psil:PMA3_24270

Subsystem: Inositol phosphate metabolism